Target: Nuak2
Organism: Mus musculus (translated from human by orthology)
Identifier: Q8BZN4
Protein name: NUAK family SNF1-like kinase 2

Regulation collected from pathway and interaction resources:
1. Stk11 (Serine/threonine-protein kinase STK11) activates Nuak2 [BEL-Large-Corpus, Kinexus, PhosphoNetworks, PhosphoSite, SIGNOR, dbPTM, iPTMnet, phosphoELM; PMID 14976552, 17242355, 18083107]
2. Ar (Androgen receptor) regulates transcription of Nuak2 [HTRIdb; PMID 20610535]
3. Foxp3 (Forkhead box protein P3) regulates transcription of Nuak2 [HTRIdb; PMID 20554955]
4. Phosphorylation at Thr220 by Stk11 [SIGNOR; PMID 14976552]
5. Binding partners, no direction known: App [HINT, InnateDB; PMID 21244100, 21832049]